7-cyano-7-deazaguanine biosynthesis in Lysobacter enzymogenes

Class: Purine metabolism. Proteins placed by automatic annotation (unreviewed entries).

Member: 6-carboxytetrahydropterin synthase (EC 4.1.2.50). Genes: queD (GLE_0720, A0A0S2DC28)
  7,8-dihydroneopterin 3'-triphosphate + H2O = 6-carboxy-5,6,7,8-tetrahydropterin + triphosphate + acetaldehyde + 2 H(+) [RHEA:27966]
Member: 7-carboxy-7-deazaguanine synthase (EC 4.3.99.3). Genes: queE (GLE_4049, A0A0S2DM67)
  6-carboxy-5,6,7,8-tetrahydropterin + H(+) = 7-carboxy-7-carbaguanine + NH4(+) [RHEA:27974]
Member: 7-cyano-7-deazaguanine synthase (EC 6.3.4.20). Genes: queC (GLE_4045, A0A0S2DL34)
  7-carboxy-7-carbaguanine + NH4(+) + 2 ATP = 7-cyano-7-carbaguanine + 2 AMP + 2 diphosphate + 2 H(+) [RHEA:27982]
